Pathway: Arabinogalactan biosynthesis - Mycobacterium - Curtobacterium flaccumfaciens pv. flaccumfaciens P990
KEGG pathway cqf00572
Organism: Curtobacterium flaccumfaciens pv. flaccumfaciens P990 (Prokaryotes > Bacteria > Actinomycetota > Curtobacterium)
Derived from the reference map by orthology, which does not show that the pathway is active here.
Class: Metabolism > Glycan biosynthesis and metabolism

Just like lipoarabinomannan (map00571), arabinogalactan (AG) is a major heteropolysaccharide found on the mycobacterium cell wall. AG consists of a linear galactan chain of galactofuranosyl (Galf) residues covalently connected to peptidoglycan (PG), with branches of three similar arabinan chains comprising arabinofuranosyl (Araf) residues. The non-reducing ends of arabinans are often covalently attached to the long fatty acids of mycolic acids. Thus, the covalently linked network of PG and mycolylated AG, termed the mycolyl-arabinogalactan-peptidoglycan (mAGP) complex, forms an exceptionally robust cell wall and provides a permeability barrier to antibiotics.

Reactions:
* Decaprenol phosphate + UDP-N-acetyl-D-glucosamine => GlcNAc-pyrophosphoryldecaprenol. UDP-N-acetyl-D-glucosamine + Decaprenol phosphate <=> UMP + GlcNAc-pyrophosphoryldecaprenol (R12075, EC 2.7.8.35). Catalysed by UDP-GlcNAc:undecaprenyl-phosphate/decaprenyl-phosphate GlcNAc-1-phosphate transferase: GBG65_14530.
* GlcNAc-pyrophosphoryldecaprenol + dTDP-L-rhamnose => Rhamnosyl-N-acetyl-glucosaminyl-decaprenyl diphosphate. dTDP-L-rhamnose + GlcNAc-pyrophosphoryldecaprenol <=> dTDP + Rhamnosyl-N-acetyl-glucosaminyl-decaprenyl diphosphate (R12077, EC 2.4.1.289). Catalysed by N-acetylglucosaminyl-diphospho-decaprenol L-rhamnosyltransferase: GBG65_00385.
